(R)-pantothenate biosynthesis in Keratinibaculum paraultunense

Class: Cofactor biosynthesis. Proteins placed by automatic annotation (unreviewed entries).

Sub-pathway: (R)-pantoate from 3-methyl-2-oxobutanoate
Step 1 of 2: 3-methyl-2-oxobutanoate hydroxymethyltransferase (EC 2.1.2.11). Genes: panB (EDD65_10878, A0A4R3KTP5)
  (6R)-5,10-methylene-5,6,7,8-tetrahydrofolate + 3-methyl-2-oxobutanoate + H2O = 2-dehydropantoate + (6S)-5,6,7,8-tetrahydrofolate [RHEA:11824]

Sub-pathway: beta-alanine from L-aspartate
Step 1 of 1: aspartate 1-decarboxylase (EC 4.1.1.11). Genes: panD (EDD65_10876, A0A4V2UU05)
  L-aspartate + H(+) = beta-alanine + CO2 [RHEA:19497]

Sub-pathway: (R)-pantothenate from (R)-pantoate and beta-alanine
Step 1 of 1: pantoate--beta-alanine ligase (AMP-forming) (EC 6.3.2.1). Genes: panC (EDD65_10877, A0A4R3KUP3)
  (R)-pantoate + beta-alanine + ATP = (R)-pantothenate + AMP + diphosphate + H(+) [RHEA:10912]
